Isopentenyl diphosphate biosynthesis via mevalonate pathway in Stygiolobus caldivivus

Class: Isoprenoid biosynthesis. Proteins placed by automatic annotation (unreviewed entries).

Sub-pathway: isopentenyl diphosphate from (R)-mevalonate
Step 1 of 3: mevalonate kinase (EC 2.7.1.36). Genes: mvk (KN1_06010, A0A8D5U4U6)
  (R)-mevalonate + ATP = (R)-5-phosphomevalonate + ADP + H(+) [RHEA:17065]
